IMP biosynthesis via salvage pathway in Debaryomyces hansenii CBS767

Class: Purine metabolism. Proteins placed by automatic annotation (unreviewed entries).

Other members. Genes: DEHA2E20900g (Q6BNK9)
